Threonine and Lysine Metabolism in Flaviramulus basaltis DSM 18180
Subsystem of EMBL GEMs Flaviramulus basaltis DSM 18180, a genome-scale metabolic model of Flaviramulus basaltis DSM 18180. It holds 13 reactions and 13 genes.
The model file names no subsystems; reactions are grouped by the subsystem or pathway that their identifiers have in BiGG, VMH, KEGG or MetaCyc, so a group may be only a fragment of its pathway.

reaction | equation | compartment | EC | gene rule | PMID
Aspartate kinase | L-Aspartate + ATP <=> 4-Phospho-L-aspartate + ADP | cytosol | 2.7.2.4 | WP_072400187.1 or WP_072401125.1 | -
Aspartate-semialdehyde dehydrogenase | L-Aspartate 4-semialdehyde + NADP+ + Phosphate <=> 4-Phospho-L-aspartate + H+ + NADPH | cytosol | 1.2.1.11 | WP_072400489.1 | -
L-allo-threonine dehydrogenase | L-Allo-threonine + NADP+ <=> L-2-Amino-3-oxobutanoate + H+ + NADPH | cytosol | 1.1.1.381 | WP_072400561.1 | -
Homoserine dehydrogenase (NADPH) | L-Homoserine + NADP+ <=> L-Aspartate 4-semialdehyde + H+ + NADPH | cytosol | 1.1.1.3 | WP_072401125.1 | -
Dihydrodipicolinate synthase | L-Aspartate 4-semialdehyde + Pyruvate => 2,3-Dihydrodipicolinate + H+ + 2 H2O | cytosol | - | WP_072401518.1 | -
Dihydrodipicolinate reductase (NADPH) | 2,3-Dihydrodipicolinate + H+ + NADPH => NADP+ + 2,3,4,5-Tetrahydrodipicolinate | cytosol | 1.3.1.26 | WP_072402719.1 | -
Tetrahydrodipicolinate succinylase | H2O + Succinyl-CoA + 2,3,4,5-Tetrahydrodipicolinate => CoA + N-Succinyl-2-L-amino-6-oxoheptanedioate | cytosol | 2.3.1.117 | WP_072403095.1 | -
Succinyldiaminopimelate transaminase | 2-Oxoglutarate + N-Succinyl-LL-2,6-diaminoheptanedioate <=> L-Glutamate + N-Succinyl-2-L-amino-6-oxoheptanedioate | cytosol | 2.6.1.17 | WP_072400883.1 | -
Homoserine kinase | ATP + L-Homoserine => ADP + H+ + O-Phospho-L-homoserine | cytosol | 2.7.1.39 | WP_072401124.1 | -
Threonine synthase | H2O + O-Phospho-L-homoserine => Phosphate + L-Threonine | cytosol | 4.2.3.1 | WP_072401123.1 | -
Succinyl-diaminopimelate desuccinylase | H2O + N-Succinyl-LL-2,6-diaminoheptanedioate => LL-2,6-Diaminoheptanedioate + Succinate | cytosol | 3.5.1.18 | WP_072400852.1 | -
Diaminopimelate epimerase | LL-2,6-Diaminoheptanedioate <=> Meso-2,6-Diaminoheptanedioate | cytosol | 5.1.1.7 | WP_072401558.1 | -
Diaminopimelate decarboxylase | Meso-2,6-Diaminoheptanedioate + H+ => CO2 + L-Lysine | cytosol | 4.1.1.20 | WP_072403073.1 | -